Organism: Leishmania donovani. Proteins placed by automatic annotation (unreviewed entries).

Member: glycine hydroxymethyltransferase (EC 2.1.2.1). Genes: SHMT (Q86LS9), LdCL_140019900 (A0A3Q8IA22), LdCL_280030400 (A0A3Q8IF07)
  (6R)-5,10-methylene-5,6,7,8-tetrahydrofolate + glycine + H2O = (6S)-5,6,7,8-tetrahydrofolate + L-serine [RHEA:15481]
Other members. Genes: LdCL_300031500 (A0A3Q8IEE5), LdCL_360074900 (A0A3Q8IJZ9)

Pathway: tetrahydrofolate interconversion (one-carbon metabolism) in Leishmania donovani.
